NAD(+) biosynthesis in Paramuricea clavata

Class: Cofactor biosynthesis. Proteins placed by automatic annotation (unreviewed entries).

Sub-pathway: nicotinate D-ribonucleotide from nicotinate
Step 1 of 1: nicotinate phosphoribosyltransferase (EC 6.3.4.21). Genes: PACLA_8A037431 (A0A6S7GIY5), PACLA_8A022030 (A0A7D9I8J1)
  5-phospho-alpha-D-ribose 1-diphosphate + nicotinate + ATP + H2O = nicotinate beta-D-ribonucleotide + ADP + phosphate + diphosphate [RHEA:36163]

Sub-pathway: quinolinate from L-kynurenine
Step 1 of 3: kynurenine 3-monooxygenase (EC 1.14.13.9). Genes: KMO (PACLA_8A048810, A0A7D9DC97)
  L-kynurenine + NADPH + O2 + H(+) = 3-hydroxy-L-kynurenine + NADP(+) + H2O [RHEA:20545]
Step 2 of 3: kynureninase (EC 3.7.1.3). Genes: KYNU (PACLA_8A046130, A0A7D9HY30)
  L-kynurenine + H2O = anthranilate + L-alanine + H(+) [RHEA:16813]
  3-hydroxy-L-kynurenine + H2O = 3-hydroxyanthranilate + L-alanine + H(+) [RHEA:25143]
Step 2 of 3: kynureninase (EC 3.7.1.3). Genes: KYNU (PACLA_8A046130, A0A6S7GSH1)
  3-hydroxy-L-kynurenine + H2O = 3-hydroxyanthranilate + L-alanine + H(+) [RHEA:25143]
  L-kynurenine + H2O = anthranilate + L-alanine + H(+) [RHEA:16813]
Step 3 of 3: 3-hydroxyanthranilate 3,4-dioxygenase (EC 1.13.11.6). Genes: PACLA_8A047468 (A0A7D9HVP2)
  3-hydroxyanthranilate + O2 = (2Z,4Z)-2-amino-3-carboxymuconate 6-semialdehyde [RHEA:17953]

Sub-pathway: nicotinate D-ribonucleotide from quinolinate
Step 1 of 1: nicotinate-nucleotide diphosphorylase (carboxylating) (EC 2.4.2.19). Genes: PACLA_8A056327 (A0A6S7FHS5)
  nicotinate beta-D-ribonucleotide + CO2 + diphosphate = quinolinate + 5-phospho-alpha-D-ribose 1-diphosphate + 2 H(+) [RHEA:12733]

Sub-pathway: deamido-NAD(+) from nicotinate D-ribonucleotide
Step 1 of 1: nicotinate-nucleotide adenylyltransferase (EC 2.7.7.18); nicotinamide-nucleotide adenylyltransferase (EC 2.7.7.1). Genes: PACLA_8A042352 (A0A6S7J397)
  nicotinate beta-D-ribonucleotide + ATP + H(+) = deamido-NAD(+) + diphosphate [RHEA:22860]
  beta-nicotinamide D-ribonucleotide + ATP + H(+) = diphosphate + NAD(+) [RHEA:21360]

Not placed at a step:
Other members. Genes: PACLA_8A071136 (A0A6S7H087), PACLA_8A004423 (A0A6S7JNR6)
